MapMan bin: Protein translocation > nucleus > nucleocytoplasmic transport > nuclear pore complex (NPC) > nuclear basket > nucleoporin (NUP1/NUP136)
Species: Asparagus officinalis
Database: MapMan bin assignment (PLAZA 5.0)
Identifier: 23.5.1.1.5.3
Parent bin: Protein translocation > nucleus > nucleocytoplasmic transport > nuclear pore complex (NPC) > nuclear basket

Genes assigned to this bin (3):
- evm.TU.AsparagusV1_05.1653.V1.1
- evm.TU.AsparagusV1_07.3401.V1.1
- evm.TU.AsparagusV1_03.419.V1.1
